Pathway: Arginine and proline metabolism - Thermoanaerobacterium sp. RBIITD
KEGG pathway thed00330
Organism: Thermoanaerobacterium sp. RBIITD (Prokaryotes > Bacteria > Clostridia > Thermoanaerobacterium)
Genes are placed on KEGG's reference pathway by orthology. The organism may not use every step.
Only part of this genome's gene assignments is listed here.
Class: Metabolism > Amino acid metabolism

## Reactions
L-Glutamate => L-Glutamyl 5-phosphate. ATP + L-Glutamate <=> ADP + L-Glutamyl 5-phosphate (R00239, EC 2.7.2.11). Catalysed by glutamate 5-kinase: SAMN05660242_3175.
